A KEGG organism pathway
Organism: Triticum urartu (red wild einkorn wheat) (Eukaryotes > Plants > Monocots > Grass family)
Projected from a reference pathway through KEGG orthologs, so not all of it need apply to this organism.

Genes:
  N245_r03 (16792917): chloroplast 4.5S ribosomal RNA [K01984]
  EMB3126 (125516212): large subunit ribosomal protein L1 [K02863]
  125545347: 60S ribosomal protein L10a-like [K02865]
  125543171: 60S ribosomal protein L11-like [K02868]
  125539616: 60S ribosomal protein L12-3-like [K02870]
  EMB1473 (125544599): 50S ribosomal protein L13 [K02871]
  125517564: 60S ribosomal protein L13-1-like [K02873]
  125507708: 50S ribosomal protein HLP, mitochondrial-like [K02874]
  125540234: 50S ribosomal protein HLP, mitochondrial-like [K02874]
  125513809: 60S ribosomal protein L14-1-like [K02875]
  125539156: 60S ribosomal protein L14-1-like [K02875]
  RPL15 (125552490): 50S ribosomal protein L15, chloroplastic [K02876]
  rpl16 (16792899): large subunit ribosomal protein L16 [K02878]
  125550679: 60S ribosomal protein L18-2-like [K02883]
  125513926: large subunit ribosomal protein L19 [K02884]
  125535542: large subunit ribosomal protein L19e [K02885]
  125511409: 60S ribosomal protein L21-2-like [K02889]
  rpl22 (16792959): ribosomal protein L22 [K02890]
  125521021: large subunit ribosomal protein L23 [K02892]
  125538939: large subunit ribosomal protein L23Ae [K02893]
  125545113: 60S ribosomal protein L24 [K02896]
  125550655: large subunit ribosomal protein L25 [K02897]
  125530892: large subunit ribosomal protein L26e [K02898]
  125543398: 50S ribosomal protein L27-like [K02899]
  125545928: 50S ribosomal protein L27, chloroplastic-like [K02899]
  125536327: large subunit ribosomal protein L27Ae [K02900]
  125532248: 60S ribosomal protein L27-3-like [K02901]
  125536764: 54S ribosomal protein L24, mitochondrial-like [K02902]
  125514736: large subunit ribosomal protein L29 [K02904]
  125514264: large subunit ribosomal protein L29e [K02905]
  125535386: large subunit ribosomal protein L30 [K02907]
  125524333: 60S ribosomal protein L30-like [K02908]
  125552772: large subunit ribosomal protein L32 [K02911]
  rpl32 (16792934): large subunit ribosomal protein L32 [K02911]
  125509901: 60S ribosomal protein L32-1-like [K02912]
  LOC125524703 (125524703): large subunit ribosomal protein L33 [K02913]
  LOC125527940 (125527940): large subunit ribosomal protein L33 [K02913]
  125544978: 50S ribosomal protein L34, chloroplastic-like [K02914]
  125529643: 60S ribosomal protein L34 [K02915]
  125538577: 60S ribosomal protein L34 [K02915]
  PRPL35 (125522367): large subunit ribosomal protein L35 [K02916]
  125511114: large subunit ribosomal protein L36 [K02919]
  125507761: 60S ribosomal protein L36-3-like [K02920]
  125526615: 60S ribosomal protein L36-3-like [K02920]
  125546876: 60S ribosomal protein L36-like [K02920]
  125528540: 60S ribosomal protein L37a-1 isoform X1 [K02921]
  125544553: 60S ribosomal protein L37a-1 isoform X1 [K02921]
  125532354: 60S ribosomal protein L37-2-like [K02922]
  125509147: ubiquitin-large subunit ribosomal protein L40e [K02927]
  125509149: ubiquitin-large subunit ribosomal protein L40e [K02927]
  125514385: ubiquitin-large subunit ribosomal protein L40e [K02927]
  125514397: ubiquitin-large subunit ribosomal protein L40e [K02927]
  125515699: ubiquitin-large subunit ribosomal protein L40e [K02927]
  125522858: ubiquitin-large subunit ribosomal protein L40e [K02927]
  125527248: ubiquitin-large subunit ribosomal protein L40e [K02927]
  125531335: ubiquitin-large subunit ribosomal protein L40e [K02927]
  125531339: ubiquitin-large subunit ribosomal protein L40e [K02927]
  125538532: ubiquitin-large subunit ribosomal protein L40e [K02927]
  125539705: ubiquitin-large subunit ribosomal protein L40e [K02927]
  125539706: ubiquitin-large subunit ribosomal protein L40e [K02927]
  125539708: ubiquitin-large subunit ribosomal protein L40e [K02927]
  125539709: ubiquitin-large subunit ribosomal protein L40e [K02927]
  125550168: ubiquitin-large subunit ribosomal protein L40e [K02927]
  125552402: ubiquitin-large subunit ribosomal protein L40e [K02927]
  125554821: ubiquitin-large subunit ribosomal protein L40e [K02927]
  125554824: ubiquitin-large subunit ribosomal protein L40e [K02927]
  125510807: 60S ribosomal protein L36a [K02929]
  125526358: 60S ribosomal protein L4-1-like [K02930]
  125526394: 60S ribosomal protein L4-1-like [K02930]
  125511412: large subunit ribosomal protein L5 [K02931]
  125531002: 60S ribosomal protein L5-1-like [K02932]
  125538161: 60S ribosomal protein L5-1-like [K02932]
  125538369: 60S ribosomal protein L5-1 [K02932]
  125513422: 60S ribosomal protein L6-like [K02934]
  125509949: 60S ribosomal protein L7a-2-like [K02936]
  125519035: uncharacterized protein LOC125519035 [K02936]
  125529093: 60S ribosomal protein L7a-2 [K02936]
  125522130: 60S ribosomal protein L7-2-like [K02937]
  125508094: 60S ribosomal protein L8 [K02938]
  125550944: 60S acidic ribosomal protein P0-like [K02941]
  125518606: large subunit ribosomal protein LP1 [K02942]
  125526565: small subunit ribosomal protein S1 [K02945]
  125544037: small subunit ribosomal protein S1 [K02945]
  RPS1 (125551874): small subunit ribosomal protein S1 [K02945]
  125524396: 40S ribosomal protein S10-1-like [K02947]
  125546207: 40S ribosomal protein S10-1-like [K02947]
  125512112: 40S ribosomal protein S11-like [K02949]
  125539491: 40S ribosomal protein S11 [K02949]
  125533750: ribosomal protein S12, mitochondrial-like [K02950]
  125539723: ribosomal protein S12, mitochondrial-like [K02950]
  125552317: ribosomal protein S12, mitochondrial-like [K02950]
  125520926: 30S ribosomal protein S13, chloroplastic-like [K02952]
  125550349: 30S ribosomal protein S13, chloroplastic [K02952]
  125536401: 40S ribosomal protein S13-1-like [K02953]
  rps14 (16792929): small subunit ribosomal protein S14 [K02954]
  125538041: 40S ribosomal protein S14 isoform X1 [K02955]
  rps15 (16792902): small subunit ribosomal protein S15 [K02956]
  125523915: 40S ribosomal protein S15-like [K02958]
  125531265: 40S ribosomal protein S15 [K02958]
  125550985: 40S ribosomal protein S16-like [K02960]
  125546366: 30S ribosomal protein S17-like [K02961]
  125507535: small subunit ribosomal protein S17e [K02962]
  LOC125546367 (125546367): small subunit ribosomal protein S19 [K02965]
  rps19 (16792954): small subunit ribosomal protein S19 [K02965]
  125531266: 40S ribosomal protein S19 [K02966]
  rps2 (16792916): small subunit ribosomal protein S2 [K02967]
  PRPS20 (125544563): small subunit ribosomal protein S20 [K02968]
  125507707: 40S ribosomal protein S20-like [K02969]
  125539852: 40S ribosomal protein S20 [K02969]
  125528543: uncharacterized protein LOC125528543 [K02970]
  125550321: uncharacterized protein LOC125550321 [K02970]
  125544735: 40S ribosomal protein S24-1-like [K02974]
  125506966: ubiquitin-small subunit ribosomal protein S27Ae [K02977]
  125529045: ubiquitin-small subunit ribosomal protein S27Ae [K02977]
  125551043: ubiquitin-small subunit ribosomal protein S27Ae [K02977]
  125550687: 40S ribosomal protein S27 [K02978]
  125546356: 40S ribosomal protein S28 [K02979]
  125510721: 40S ribosomal protein S29 [K02980]
  125511068: small subunit ribosomal protein S2e [K02981]
  125544847: ribosomal protein S3, mitochondrial-like [K02982]
  125524609: small subunit ribosomal protein S30e [K02983]
  125552634: small subunit ribosomal protein S3Ae [K02984]
  125536337: 40S ribosomal protein S3-3-like [K02985]
  125513935: 40S ribosomal protein S4 [K02987]
  125542709: small subunit ribosomal protein S5e [K02989]
  125535353: 40S ribosomal protein S6 [K02991]
  125531832: 30S ribosomal protein S7, chloroplastic [K02992]
  125552316: ribosomal protein S7, mitochondrial [K02992]
  rps7 (16792884): ribosomal protein S7 [K02992]
  rps8 (16792920): small subunit ribosomal protein S8 [K02994]
  125538122: small subunit ribosomal protein S8e [K02995]
  125535881: 30S ribosomal protein S9, mitochondrial [K02996]
  125536138: 40S ribosomal protein S9-2 [K02997]
  125529157: 40S ribosomal protein SA-like [K02998]
  125552280: peptidyl-tRNA hydrolase ICT1, mitochondrial [K15033; EC 3.1.1.29]
  125507502: uncharacterized protein LOC125507502 [K17408]
  125532831: uncharacterized protein LOC125532831 [K17408]
  125550259: small subunit ribosomal protein S33 [K17411]
  125544845: small subunit ribosomal protein S35 [K17413]
  125513594: large subunit ribosomal protein L41 [K17422]
  125543316: 54S ribosomal protein L51, mitochondrial-like [K17424]
  DECOY (125521170): large subunit ribosomal protein L46 [K17427]
  PSRP5 (125543841): 50S ribosomal protein 5 [K19034]
  PSRP6 (125520010): 50S ribosomal protein 6 [K19035]
  N245_r01 (16792896): chloroplast 16S ribosomal RNA [K26195]
  N245_r02 (16792913): chloroplast 23S ribosomal RNA [K26196]
  N245_r04 (16792914): chloroplast 5S ribosomal RNA [K28351]
  PSRP2 (125509009): 30S ribosomal protein 2 [K28431]

Name of this pathway: Ribosome - Triticum urartu (red wild einkorn wheat)
KEGG pathway tua03010
Class: Genetic Information Processing > Translation
